Organism: Bhargavaea cecembensis DSE10. Proteins placed by automatic annotation (unreviewed entries).

Sub-pathway: 2-amino-4-hydroxy-6-hydroxymethyl-7,8-dihydropteridine diphosphate from 7,8-dihydroneopterin triphosphate
Step 3 of 4: dihydroneopterin aldolase (EC 4.1.2.25). Genes: folB (C772_03210, M7NCG5)
  7,8-dihydroneopterin = 6-hydroxymethyl-7,8-dihydropterin + glycolaldehyde [RHEA:10540]
Step 4 of 4: 2-amino-4-hydroxy-6-hydroxymethyldihydropteridine diphosphokinase (EC 2.7.6.3). Genes: sulD (C772_03209, M7NT45)
  6-hydroxymethyl-7,8-dihydropterin + ATP = (7,8-dihydropterin-6-yl)methyl diphosphate + AMP + H(+) [RHEA:11412]

Sub-pathway: 7,8-dihydrofolate from 2-amino-4-hydroxy-6-hydroxymethyl-7,8-dihydropteridine diphosphate and 4-aminobenzoate
Step 1 of 2: dihydropteroate synthase (EC 2.5.1.15). Genes: folP (C772_03211, M7NC82)
  (7,8-dihydropterin-6-yl)methyl diphosphate + 4-aminobenzoate = 7,8-dihydropteroate + diphosphate [RHEA:19949]

Sub-pathway: 5,6,7,8-tetrahydrofolate from 7,8-dihydrofolate
Step 1 of 1: dihydrofolate reductase (EC 1.5.1.3). Genes: dfrA (C772_01303, M7NYQ4)
  (6S)-5,6,7,8-tetrahydrofolate + NADP(+) = 7,8-dihydrofolate + NADPH + H(+) [RHEA:15009]

Pathway: tetrahydrofolate biosynthesis (cofactor biosynthesis) in Bhargavaea cecembensis DSE10.
